AGORA2 Bacillus thuringiensis ERR2230164: Vitamin B12 metabolism
Organism: Bacillus thuringiensis ERR2230164
10 reactions and 3 genes.

reaction | equation | compartment | EC | gene rule | PMID
CBIAT: Cobinamide adenyltransferase | ATP + Cobinamide + H+ <=> Adenosyl cobinamide + triphosphate(5-) | cytosol | 2.5.1.17 | - | -
ADOCBIK2: Adenosyl cobinamide kinase (GTP) | Adenosyl cobinamide + GTP => Adenosyl cobinamide phosphate + GDP + H+ | cytosol | 2.7.1.156 | - | -
ACBIPGT: Adenosyl cobinamide phosphate guanyltransferase | Adenosyl cobinamide phosphate + GTP + H+ => Adenosine-GDP-cobinamide + Diphosphate | cytosol | 2.7.1.156 | - | -
ADOCBLS: Adenosylcobalamin 5-phosphate synthase | Adenosine-GDP-cobinamide + N1-(alpha-D-ribosyl)-5,6-dimethylbenzimidazole => Adenosylcobalamin + GMP + H+ | cytosol | 3.1.3.73 | - | -
CPPPGO2: Oxygen Independent coproporphyrinogen-III oxidase | 2 S-Adenosyl-L-methionine + Coproporphyrinogen III => 2 CO2 + 2 5-Deoxyadenosine + 2 L-methionine + Protoporphyrinogen IX | cytosol | 1.3.99.22 | ERR2230164.contigs.RAST.CDS.6505 | -
RZ5PP: alpha-ribazole 5-phosphate phosphatase | N1-(5-Phospho-alpha-D-ribosyl)-5,6-dimethylbenzimidazole + H2O => phosphate + N1-(alpha-D-ribosyl)-5,6-dimethylbenzimidazole | cytosol | 3.1.3.- | - | -
UPP3MT3: S adenosyl L methionine uroporphyrinogen III C methyltransferase | S-Adenosyl-L-methionine + Uroporphyrinogen III <=> S-Adenosyl-L-homocysteine + H+ + Precorrin 1 | cytosol | - | ERR2230164.contigs.RAST.CDS.4796 or ERR2230164.contigs.RAST.CDS.5934 | -
P1CM: S adenosyl L methionine precorrin 1 C methyltransferase | S-Adenosyl-L-methionine + Precorrin 1 <=> S-Adenosyl-L-homocysteine + dihydrosirohydrochlorin | cytosol | - | ERR2230164.contigs.RAST.CDS.4796 or ERR2230164.contigs.RAST.CDS.5934 | -
SHCHD2: sirohydrochlorin dehydrogenase (NAD) | dihydrosirohydrochlorin + NAD+ => H+ + NADH + sirohydrochlorin | cytosol | 1.3.1.76, 2.1.1.107 | - | -
SHCHF: sirohydrochlorin ferrochelatase | Fe2+ + sirohydrochlorin => 3 H+ + Siroheme | cytosol | 2.1.1.107, 1.3.1.76, 4.99.1.4 | - | -